16bestgem Saccharina japonica: glycine cleavage
Organism: Saccharina japonica
3 reactions and 12 genes.

reaction | equation | compartment | EC | gene rule | PMID
P-protein | glycine + a [glycine-cleavage complex H protein] N6-[(R)-lipoyl]-L-lysine + H+ <=> a [glycine-cleavage complex H protein] N6-aminomethyldihydrolipoyl-L-lysine + CO2 | cytosol | - | (SJ06358) or (SJ04302) or (SJ06474) or (SJ14702) or (SJ16328) | -
S-aminomethyldihydrolipoylprotein:(6S)-tetrahydrofolate aminomethyltransferase (ammonia-forming) | a [glycine-cleavage complex H protein] N6-aminomethyldihydrolipoyl-L-lysine + a tetrahydrofolate <=> a [glycine-cleavage complex H protein] N6-dihydrolipoyl-L-lysine + a 5,10-methylenetetrahydrofolate + ammonium | cytosol | - | (SJ08557) or (SJ16345) or (SJ19805) or (SJ06409) | -
RXN-8629 | a [glycine-cleavage complex H protein] N6-dihydrolipoyl-L-lysine + NAD+ <=> a [glycine-cleavage complex H protein] N6-[(R)-lipoyl]-L-lysine + NADH + H+ | cytosol | - | (SJ13629) or (SJ06474) or (SJ03718) or (SJ10661) | -